Pathway: Carbon fixation in photosynthetic organisms - Fictibacillus enclensis
KEGG pathway fec00710
Organism: Fictibacillus enclensis (Prokaryotes > Bacteria > Bacilli > Fictibacillus)
Projected from a reference pathway through KEGG orthologs, so not all of it need apply to this organism.
Only part of this genome's gene assignments is listed here.
Class: Metabolism > Energy metabolism

[CAM (Crassulacean acid metabolism), dark (module M00168, complete in this genome)]
1) Phosphoenolpyruvate + CO2 => Oxaloacetate. Orthophosphate + Oxaloacetate <=> H2O + Phosphoenolpyruvate + CO2 (R00345, EC 4.1.1.31). Catalysed by phosphoenolpyruvate carboxylase: ppc (QNH15_06875).
2) Oxaloacetate => (S)-Malate. (S)-Malate + NAD+ <=> Oxaloacetate + NADH + H+ (R00342, EC 1.1.1.37). Catalysed by malate dehydrogenase: mdh (QNH15_17445).

[Reductive pentose phosphate cycle (Calvin cycle) (module M00165, partly present)]
1) CO2 + D-Ribulose 1,5-bisphosphate => 3-Phospho-D-glycerate. Reaction R00024.
2) 3-Phospho-D-glycerate => 3-Phospho-D-glyceroyl phosphate. ATP + 3-Phospho-D-glycerate <=> ADP + 3-Phospho-D-glyceroyl phosphate (R01512, EC 2.7.2.3). Catalysed by phosphoglycerate kinase: QNH15_21130.
3) 3-Phospho-D-glyceroyl phosphate => D-Glyceraldehyde 3-phosphate. D-Glyceraldehyde 3-phosphate + Orthophosphate + NAD+ <=> 3-Phospho-D-glyceroyl phosphate + NADH + H+ (R01061, EC 1.2.1.12, 1.2.1.59). Catalysed by glyceraldehyde 3-phosphate dehydrogenase (phosphorylating): gap (QNH15_21135); glyceraldehyde-3-phosphate dehydrogenase (NAD(P)+) (phosphorylating): QNH15_17405. Alternatively: D-Glyceraldehyde 3-phosphate + Orthophosphate + NADP+ <=> 3-Phospho-D-glyceroyl phosphate + NADPH + H+ (R01063, EC 1.2.1.59). Catalysed by glyceraldehyde-3-phosphate dehydrogenase (NAD(P)+) (phosphorylating): QNH15_17405.
4) D-Glyceraldehyde 3-phosphate <=> Glycerone phosphate (R01015, EC 5.3.1.1). Catalysed by triosephosphate isomerase (TIM): tpiA (QNH15_21125).
5) D-Glyceraldehyde 3-phosphate + Glycerone phosphate => D-Fructose 1,6-bisphosphate. Reaction R01068.
6) D-Fructose 1,6-bisphosphate => D-Fructose 6-phosphate. D-Fructose 1,6-bisphosphate + H2O <=> D-Fructose 6-phosphate + Orthophosphate (R00762, EC 3.1.3.11). Catalysed by fructose-1,6-bisphosphatase II: glpX (QNH15_22175), glpX (QNH15_25225).
7) D-Fructose 6-phosphate + D-Glyceraldehyde 3-phosphate => D-Erythrose 4-phosphate + D-Xylulose 5-phosphate. Reaction R01067.
8) D-Erythrose 4-phosphate + Glycerone phosphate => Sedoheptulose 1,7-bisphosphate. Reaction R01829.
9) From the product of step 7: D-Erythrose 4-phosphate + D-Fructose 6-phosphate => Sedoheptulose 7-phosphate + D-Glyceraldehyde 3-phosphate. Sedoheptulose 7-phosphate + D-Glyceraldehyde 3-phosphate <=> D-Erythrose 4-phosphate + D-Fructose 6-phosphate (R08575, EC 2.2.1.2). Catalysed by transaldolase: fsa (QNH15_25235).
10) From the product of step 8: Sedoheptulose 1,7-bisphosphate => Sedoheptulose 7-phosphate. Reaction R01845.
11) Sedoheptulose 7-phosphate + D-Glyceraldehyde 3-phosphate => D-Ribose 5-phosphate + D-Xylulose 5-phosphate. Reaction R01641.
12) D-Ribose 5-phosphate <=> D-Ribulose 5-phosphate (R01056, EC 5.3.1.6). Catalysed by ribose 5-phosphate isomerase A: rpiA (QNH15_08610); ribose 5-phosphate isomerase B: rpiB (QNH15_22190), rpiB (QNH15_25130).
13) From the product of step 11: D-Xylulose 5-phosphate => D-Ribulose 5-phosphate. D-Ribulose 5-phosphate <=> D-Xylulose 5-phosphate (R01529, EC 5.1.3.1). Catalysed by ribulose-phosphate 3-epimerase: rpe (QNH15_10890).
14) D-Ribulose 5-phosphate => D-Ribulose 1,5-bisphosphate. Reaction R01523.

[Further reactions]
* Oxaloacetate => Phosphoenolpyruvate. ATP + Oxaloacetate <=> ADP + Phosphoenolpyruvate + CO2 (R00341, EC 4.1.1.49). Catalysed by phosphoenolpyruvate carboxykinase (ATP): pckA (QNH15_17980).

[Modules complete in this genome]
* CAM (Crassulacean acid metabolism), dark (M00168)
